AMP biosynthesis via salvage pathway in Saccharopolyspora elongata

Class: Purine metabolism. Proteins placed by automatic annotation (unreviewed entries).

Sub-pathway: AMP from ADP
Step 1 of 1: adenylate kinase (EC 2.7.4.3). Genes: adk (E1288_44880, A0A4R4XRE9), adk (E1288_35210, A0A4R4Y809)
  AMP + ATP = 2 ADP [RHEA:12973]

Sub-pathway: AMP from adenine
Step 1 of 1: adenine phosphoribosyltransferase (EC 2.4.2.7). Genes: apt (E1288_10035, A0A4R4Z5U5)
  AMP + diphosphate = 5-phospho-alpha-D-ribose 1-diphosphate + adenine [RHEA:16609]
